MapMan bin: Lipid metabolism > lipid degradation > phospholipase activities > phospholipase A1 activities
Species: Vanilla planifolia
Database: MapMan bin assignment (PLAZA 5.0)
Identifier: 5.7.2.1
Parent bin: Lipid metabolism > lipid degradation > phospholipase activities
Child terms with annotated genes: Lipid metabolism > lipid degradation > phospholipase activities > phospholipase A1 activities > phospholipase A1 (PC-PLA1) (7); Lipid metabolism > lipid degradation > phospholipase activities > phospholipase A1 activities > phospholipase A1 (PA-PLA1) (3); Lipid metabolism > lipid degradation > phospholipase activities > phospholipase A1 activities > phosphatidylglycerol lipase (PLIP1) (1)

Lipid metabolism > lipid degradation > phospholipase activities > phospholipase A1 activities > phospholipase A1 (PC-PLA1) (7):
HPP92_008901 HPP92_009168 HPP92_014691 HPP92_019497 HPP92_019505 HPP92_003656 HPP92_005359

Lipid metabolism > lipid degradation > phospholipase activities > phospholipase A1 activities > phospholipase A1 (PA-PLA1) (3):
- HPP92_008596
- HPP92_008553
- HPP92_008552

Lipid metabolism > lipid degradation > phospholipase activities > phospholipase A1 activities > phosphatidylglycerol lipase (PLIP1) (1):
HPP92_009165
